Organism: Gossypium hirsutum
Source: MapMan bin assignment (PLAZA 5.0)

Genes assigned to this bin (7):
Gohir.A05G277200, Gohir.A03G075850, Gohir.A06G180200, Gohir.D05G278900, Gohir.D06G187200, Gohir.D10G112900, Gohir.A10G153300

MapMan bin: Multi-process regulation > TOR (Target Of Rapamycin) signalling > TOR kinase substrates > TOR-dependent ribosomal protein S6 kinase (S6K)
Identifier: 27.10.2.1
Parent bin: Multi-process regulation > TOR (Target Of Rapamycin) signalling > TOR kinase substrates
